Phytohormone action > ethylene > biosynthesis > regulatory substrate adaptor of CUL3-BTB E3 ubiquitin ligase (ETO)
Sorghum bicolor, MapMan bin assignment (PLAZA 5.0)

Identifier: 11.5.1.3
Parent bin: Phytohormone action > ethylene > biosynthesis

Genes assigned to this bin (3):
- LOC8062672 (ETO1-like protein 1)
- LOC8081191 (ETO1-like protein 1)
- LOC8084029 (ethylene-overproduction protein 1)
